One subsystem of AGORA2 Oceanobacillus jeddahense S5, a genome-scale metabolic model of Oceanobacillus jeddahense S5, version 2.01: 156 reactions and 238 genes (part 2 of 2).
Reactions are grouped by the subsystem they have in other AGORA2 strains.

- ATP [cytoplasm] + Gly-Cys [extracellular] + H2O [cytoplasm] -> ADP [cytoplasm] + Gly-Cys [cytoplasm] + H+ [cytoplasm] + phosphate [cytoplasm]. Gly-Cys ABC transporter, encoded by BN986_RS04480 or BN986_RS09790 or BN986_RS20860 or BN986_RS00700 or BN986_RS05805 or BN986_RS06090 or BN986_RS01705 or BN986_RS05345 or BN986_RS03645 or BN986_RS21795 or BN986_RS01565 or BN986_RS06100 or BN986_RS03615 or BN986_RS05800 or BN986_RS05340 or BN986_RS06085 or BN986_RS03620 or BN986_RS00705 or BN986_RS09785 or BN986_RS01700 or BN986_RS21790 or BN986_RS20855 or BN986_RS05815 or BN986_RS01580 or BN986_RS01685 or BN986_RS21775 or BN986_RS03625 or BN986_RS20865 or BN986_RS02690 or BN986_RS00690 or BN986_RS01255 or BN986_RS19660 or BN986_RS04470 or BN986_RS05325 or BN986_RS06105 or BN986_RS09765.
- Glycerol [cytoplasm] <-> Glycerol [extracellular]. Glycerol Transport via Channel, encoded by BN986_RS19220.
- ATP [cytoplasm] + Glycyl-L-glutamine [extracellular] + H2O [cytoplasm] -> ADP [cytoplasm] + Glycyl-L-glutamine [cytoplasm] + H+ [cytoplasm] + phosphate [cytoplasm]. Glycyl-L-glutamine transport via ABC system, encoded by BN986_RS01705 or BN986_RS21795 or BN986_RS01565 or BN986_RS03645 or BN986_RS05345 or BN986_RS04480 or BN986_RS20860 or BN986_RS00700 or BN986_RS05805 or BN986_RS06090 or BN986_RS09790 or BN986_RS03615 or BN986_RS06100 or BN986_RS00705 or BN986_RS01700 or BN986_RS09785 or BN986_RS21790 or BN986_RS20855 or BN986_RS05800 or BN986_RS06085 or BN986_RS05340 or BN986_RS03620 or BN986_RS03625 or BN986_RS21775 or BN986_RS01685 or BN986_RS05815 or BN986_RS01580 or BN986_RS20865 or BN986_RS00690 or BN986_RS02690 or BN986_RS01255 or BN986_RS19660 or BN986_RS04470 or BN986_RS09765 or BN986_RS06105 or BN986_RS05325.
- ATP [cytoplasm] + Glycyl-L-glutamate [extracellular] + H2O [cytoplasm] -> ADP [cytoplasm] + Glycyl-L-glutamate [cytoplasm] + H+ [cytoplasm] + phosphate [cytoplasm]. Glycyl-L-glutamate transport via ABC system, encoded by BN986_RS05345 or BN986_RS03645 or BN986_RS01565 or BN986_RS21795 or BN986_RS01705 or BN986_RS09790 or BN986_RS05805 or BN986_RS00700 or BN986_RS06090 or BN986_RS20860 or BN986_RS04480 or BN986_RS03615 or BN986_RS06100 or BN986_RS21790 or BN986_RS20855 or BN986_RS00705 or BN986_RS01700 or BN986_RS09785 or BN986_RS03620 or BN986_RS05800 or BN986_RS06085 or BN986_RS05340 or BN986_RS20865 or BN986_RS21775 or BN986_RS05815 or BN986_RS01580 or BN986_RS01685 or BN986_RS03625 or BN986_RS04470 or BN986_RS01255 or BN986_RS00690 or BN986_RS02690 or BN986_RS19660 or BN986_RS06105 or BN986_RS05325 or BN986_RS09765.
- Glycylleucine [extracellular] + H+ [extracellular] -> Glycylleucine [cytoplasm] + H+ [cytoplasm]. Transport of Glycylleucine by the Apical Pept1 Amino Acid Transporters, encoded by BN986_RS05345 or BN986_RS03645 or BN986_RS01565 or BN986_RS21795 or BN986_RS01705 or BN986_RS09790 or BN986_RS06090 or BN986_RS00700 or BN986_RS05805 or BN986_RS20860 or BN986_RS04480 or BN986_RS03615 or BN986_RS06100 or BN986_RS20855 or BN986_RS21790 or BN986_RS01700 or BN986_RS09785 or BN986_RS00705 or BN986_RS03620 or BN986_RS06085 or BN986_RS05340 or BN986_RS05800 or BN986_RS21775 or BN986_RS01580 or BN986_RS05815 or BN986_RS01685 or BN986_RS03625 or BN986_RS20865 or BN986_RS09765 or BN986_RS06105 or BN986_RS05325 or BN986_RS04470 or BN986_RS00690 or BN986_RS01255 or BN986_RS02690 or BN986_RS19660.
- ATP [cytoplasm] + Glycyl-L-methionine [extracellular] + H2O [cytoplasm] -> ADP [cytoplasm] + Glycyl-L-methionine [cytoplasm] + H+ [cytoplasm] + phosphate [cytoplasm]. Glycyl-L-methionine transport via ABC system, encoded by BN986_RS03645 or BN986_RS05345 or BN986_RS21795 or BN986_RS01565 or BN986_RS01705 or BN986_RS09790 or BN986_RS20860 or BN986_RS06090 or BN986_RS00700 or BN986_RS05805 or BN986_RS04480 or BN986_RS03615 or BN986_RS06100 or BN986_RS00705 or BN986_RS09785 or BN986_RS01700 or BN986_RS21790 or BN986_RS20855 or BN986_RS05800 or BN986_RS05340 or BN986_RS06085 or BN986_RS03620 or BN986_RS20865 or BN986_RS03625 or BN986_RS05815 or BN986_RS01580 or BN986_RS01685 or BN986_RS21775 or BN986_RS05325 or BN986_RS06105 or BN986_RS09765 or BN986_RS04470 or BN986_RS01255 or BN986_RS02690 or BN986_RS19660 or BN986_RS00690.
- ATP [cytoplasm] + Glycylphenylalanine [extracellular] + H2O [cytoplasm] -> ADP [cytoplasm] + Glycylphenylalanine [cytoplasm] + H+ [cytoplasm] + phosphate [cytoplasm]. Glycyl-L-phenylalanine transport via ABC system, encoded by BN986_RS06090 or BN986_RS00700 or BN986_RS05805 or BN986_RS20860 or BN986_RS09790 or BN986_RS04480 or BN986_RS01565 or BN986_RS21795 or BN986_RS03645 or BN986_RS05345 or BN986_RS01705 or BN986_RS06100 or BN986_RS03615 or BN986_RS21790 or BN986_RS20855 or BN986_RS00705 or BN986_RS01700 or BN986_RS09785 or BN986_RS03620 or BN986_RS05800 or BN986_RS06085 or BN986_RS05340 or BN986_RS20865 or BN986_RS03625 or BN986_RS01580 or BN986_RS05815 or BN986_RS01685 or BN986_RS21775 or BN986_RS05325 or BN986_RS06105 or BN986_RS09765 or BN986_RS00690 or BN986_RS19660 or BN986_RS01255 or BN986_RS02690 or BN986_RS04470.
- ATP [cytoplasm] + Glycylproline [extracellular] + H2O [cytoplasm] -> ADP [cytoplasm] + Glycylproline [cytoplasm] + H+ [cytoplasm] + phosphate [cytoplasm]. Glycyl-L-proline transport via ABC system, encoded by BN986_RS01705 or BN986_RS21795 or BN986_RS01565 or BN986_RS05345 or BN986_RS03645 or BN986_RS04480 or BN986_RS20860 or BN986_RS00700 or BN986_RS05805 or BN986_RS06090 or BN986_RS09790 or BN986_RS03615 or BN986_RS06100 or BN986_RS05800 or BN986_RS06085 or BN986_RS05340 or BN986_RS03620 or BN986_RS00705 or BN986_RS01700 or BN986_RS09785 or BN986_RS21790 or BN986_RS20855 or BN986_RS03625 or BN986_RS21775 or BN986_RS01580 or BN986_RS05815 or BN986_RS01685 or BN986_RS20865 or BN986_RS09765 or BN986_RS05325 or BN986_RS06105 or BN986_RS01255 or BN986_RS00690 or BN986_RS02690 or BN986_RS19660 or BN986_RS04470.
- ATP [cytoplasm] + Glycyl-L-tyrosine [extracellular] + H2O [cytoplasm] -> ADP [cytoplasm] + Glycyl-L-tyrosine [cytoplasm] + H+ [cytoplasm] + phosphate [cytoplasm]. Glycyl-L-tyrosine transport via ABC system, encoded by BN986_RS01565 or BN986_RS21795 or BN986_RS03645 or BN986_RS05345 or BN986_RS01705 or BN986_RS06090 or BN986_RS00700 or BN986_RS05805 or BN986_RS20860 or BN986_RS09790 or BN986_RS04480 or BN986_RS06100 or BN986_RS03615 or BN986_RS03620 or BN986_RS05800 or BN986_RS06085 or BN986_RS05340 or BN986_RS21790 or BN986_RS20855 or BN986_RS00705 or BN986_RS01700 or BN986_RS09785 or BN986_RS20865 or BN986_RS21775 or BN986_RS05815 or BN986_RS01685 or BN986_RS01580 or BN986_RS03625 or BN986_RS04470 or BN986_RS19660 or BN986_RS00690 or BN986_RS02690 or BN986_RS01255 or BN986_RS05325 or BN986_RS06105 or BN986_RS09765.
- H2O [extracellular] <-> H2O [cytoplasm]. H2O Transport via Diffusion, no gene assigned.
- ATP [cytoplasm] + H2O [cytoplasm] + Protoheme [extracellular] -> ADP [cytoplasm] + H+ [cytoplasm] + Protoheme [cytoplasm] + phosphate [cytoplasm]. Heme transport via ABC system (EC 3.6.3.41), no gene assigned.
- ATP [cytoplasm] + H2O [cytoplasm] + hexanesulfonate [extracellular] -> ADP [cytoplasm] + H+ [cytoplasm] + hexanesulfonate [cytoplasm] + phosphate [cytoplasm]. hexanesulfonate transport via ABC system, encoded by BN986_RS23690 and BN986_RS23685 and BN986_RS23695.
- ATP [cytoplasm] + H2O [cytoplasm] + Hg2+ [cytoplasm] -> ADP [cytoplasm] + H+ [cytoplasm] + Hg2+ [extracellular] + phosphate [cytoplasm]. Mercury (Hg+2) ABC transporter, encoded by BN986_RS23315 or BN986_RS23260 or BN986_RS12840 or BN986_RS09560 or BN986_RS21690 or BN986_RS12960 or BN986_RS21490 or BN986_RS17285 or BN986_RS12895.
- Hypoxanthine [extracellular] -> Hypoxanthine [cytoplasm]. Hypoxanthine transport irreversible, encoded by BN986_RS23530.
- H+ [extracellular] + L-isoleucine [extracellular] <-> H+ [cytoplasm] + L-isoleucine [cytoplasm]. L-isoleucine reversible transport via proton symport, encoded by BN986_RS19410 or BN986_RS23900.
- H+ [extracellular] + Inosine [extracellular] <-> H+ [cytoplasm] + Inosine [cytoplasm]. Inosine Transport in via Proton Symport, Reversible, encoded by BN986_RS16470 or BN986_RS05890.
- ATP [cytoplasm] + H2O [cytoplasm] + Isethionic acid [extracellular] -> ADP [cytoplasm] + H+ [cytoplasm] + Isethionic acid [cytoplasm] + phosphate [cytoplasm]. isethionate transport via ABC system, encoded by BN986_RS23690 and BN986_RS23685 and BN986_RS23695.
- L-cysteate(1-) [extracellular] + ATP [cytoplasm] + H2O [cytoplasm] -> L-cysteate(1-) [cytoplasm] + ADP [cytoplasm] + H+ [cytoplasm] + phosphate [cytoplasm]. L-cysteate transport via ABC system, encoded by BN986_RS23695 and BN986_RS23685 and BN986_RS23690.
- H+ [extracellular] + L-leucine [extracellular] <-> H+ [cytoplasm] + L-leucine [cytoplasm]. L-leucine reversible transport via proton symport, encoded by BN986_RS19410 or BN986_RS23900.
- H+ [extracellular] + L-lactate [extracellular] <-> H+ [cytoplasm] + L-lactate [cytoplasm]. L-Lactate Reversible Transport via Proton Symport, encoded by BN986_RS23620.
- ATP [cytoplasm] + H2O [cytoplasm] + Maltohexaose [extracellular] -> ADP [cytoplasm] + H+ [cytoplasm] + Maltohexaose [cytoplasm] + phosphate [cytoplasm]. maltohexaose transport via ABC system, encoded by BN986_RS06220 or BN986_RS06225 or BN986_RS06215.
- ATP [cytoplasm] + H2O [cytoplasm] + maltotriose [extracellular] -> ADP [cytoplasm] + H+ [cytoplasm] + maltotriose [cytoplasm] + phosphate [cytoplasm]. Maltotriose transport via ABC system (EC 3.6.3), encoded by BN986_RS06220 and BN986_RS06215 and BN986_RS06225 and unknown gene.
- ATP [cytoplasm] + H2O [cytoplasm] + Maltose [extracellular] -> ADP [cytoplasm] + H+ [cytoplasm] + Maltose [cytoplasm] + phosphate [cytoplasm]. maltose transport via ABC system (EC 3.6.3.19), encoded by unknown genes and BN986_RS01650) or BN986_RS16320 or (BN986_RS06225 and BN986_RS06220 and BN986_RS06215).
- Maltose [extracellular] + Phosphoenolpyruvate [cytoplasm] -> Maltose 6-phosphate [cytoplasm] + Pyruvate [cytoplasm]. maltose transport via PEP:Pyr PTS, encoded by BN986_RS04895 and BN986_RS06940 and BN986_RS04895 and unknown gene.
- ATP [cytoplasm] + H2O [cytoplasm] + D-Mannose [extracellular] -> ADP [cytoplasm] + H+ [cytoplasm] + D-Mannose [cytoplasm] + phosphate [cytoplasm]. mannose transport via ABC transporter, no gene assigned.
- D-Mannose [extracellular] + Phosphoenolpyruvate [cytoplasm] -> D-Mannose 6-phosphate [cytoplasm] + Pyruvate [cytoplasm]. D-mannose transport via PEP:Pyr PTS, encoded by BN986_RS01870 or BN986_RS05265 or (unknown gene and (BN986_RS01035 or BN986_RS05250 or BN986_RS01885) and BN986_RS05255 and BN986_RS06940 and (BN986_RS05260 or BN986_RS01875 or BN986_RS01045)).
- ATP [cytoplasm] + H2O [cytoplasm] + L-methionyl-L-alanine [extracellular] -> ADP [cytoplasm] + H+ [cytoplasm] + L-methionyl-L-alanine [cytoplasm] + phosphate [cytoplasm]. L-methionyl-L-alanine transport via ABC system, encoded by BN986_RS01705 or BN986_RS03645 or BN986_RS05345 or BN986_RS21795 or BN986_RS01565 or BN986_RS04480 or BN986_RS09790 or BN986_RS20860 or BN986_RS06090 or BN986_RS00700 or BN986_RS05805 or BN986_RS06100 or BN986_RS03615 or BN986_RS09785 or BN986_RS01700 or BN986_RS00705 or BN986_RS20855 or BN986_RS21790 or BN986_RS05340 or BN986_RS06085 or BN986_RS05800 or BN986_RS03620 or BN986_RS20865 or BN986_RS05815 or BN986_RS01685 or BN986_RS01580 or BN986_RS21775 or BN986_RS03625 or BN986_RS04470 or BN986_RS01255 or BN986_RS02690 or BN986_RS00690 or BN986_RS19660 or BN986_RS06105 or BN986_RS05325 or BN986_RS09765.
- ATP [cytoplasm] + H2O [cytoplasm] + D-Methionine [extracellular] -> ADP [cytoplasm] + H+ [cytoplasm] + D-Methionine [cytoplasm] + phosphate [cytoplasm]. D-methionine transport via ABC system, encoded by BN986_RS02695 and BN986_RS19395 and unknown gene.
- ATP [cytoplasm] + H2O [cytoplasm] + L-Methionine Sulfoxide [extracellular] -> ADP [cytoplasm] + H+ [cytoplasm] + L-Methionine Sulfoxide [cytoplasm] + phosphate [cytoplasm]. L-methionine S-oxide transport via ABC system, encoded by unknown gene and BN986_RS19395 and BN986_RS02695.
- ATP [cytoplasm] + H2O [cytoplasm] + L-methionine-R-sulfoxide [extracellular] -> ADP [cytoplasm] + H+ [cytoplasm] + L-methionine-R-sulfoxide [cytoplasm] + phosphate [cytoplasm]. L-methionine R-oxide transport via ABC system, encoded by BN986_RS02695 and BN986_RS19395 and unknown gene.
- ATP [cytoplasm] + H2O [cytoplasm] + L-methionine [extracellular] -> ADP [cytoplasm] + H+ [cytoplasm] + L-methionine [cytoplasm] + phosphate [cytoplasm]. L-methionine transport via ABC system, encoded by BN986_RS19395 and BN986_RS02695 and unknown gene.
- D-Mannitol [extracellular] + Phosphoenolpyruvate [cytoplasm] -> D-Mannitol 1-phosphate [cytoplasm] + Pyruvate [cytoplasm]. mannitol transport via PEP:Pyr PTS, encoded by (BN986_RS01355 or BN986_RS25545 or BN986_RS06140 or BN986_RS05305) and unknown gene and BN986_RS06940 and (BN986_RS01355 or BN986_RS01360 or BN986_RS06150) and (BN986_RS05305 or BN986_RS06140 or BN986_RS25545 or BN986_RS01355).
- ATP [cytoplasm] + H2O [cytoplasm] + Mn2+ [extracellular] -> ADP [cytoplasm] + H+ [cytoplasm] + Mn2+ [cytoplasm] + phosphate [cytoplasm]. manganese transport via ABC system (EC 3.6.3.35), encoded by BN986_RS00575 and BN986_RS00580 and BN986_RS00570 and BN986_RS00585.
- H+ [extracellular] + Mn2+ [extracellular] -> H+ [cytoplasm] + Mn2+ [cytoplasm]. manganese transport in via proton symport, encoded by BN986_RS20170.
- ATP [cytoplasm] + H2O [cytoplasm] + 3-(n-Morpholino)Propanesulfonic Acid [extracellular] -> ADP [cytoplasm] + H+ [cytoplasm] + 3-(n-Morpholino)Propanesulfonic Acid [cytoplasm] + phosphate [cytoplasm]. MOPS transport via ABC system, encoded by BN986_RS23690 and BN986_RS23685 and BN986_RS23695.
- ATP [cytoplasm] + H2O [cytoplasm] + methanesulfonate [extracellular] -> ADP [cytoplasm] + H+ [cytoplasm] + methanesulfonate [cytoplasm] + phosphate [cytoplasm]. methanesulfonate transport via ABC system (periplasm), encoded by BN986_RS23690 and BN986_RS23685 and BN986_RS23695.
- H+ [cytoplasm] + Nicotinate [cytoplasm] <-> H+ [extracellular] + Nicotinate [extracellular]. Nicotinic acid transport by proton symport reversible, no gene assigned.
- H+ [extracellular] + Sodium [cytoplasm] <-> H+ [cytoplasm] + Sodium [extracellular]. Sodium Proton Antiporter (H:Na Is 1:1), encoded by BN986_RS17260 or ((BN986_RS03280 or BN986_RS08580 or BN986_RS07400 or BN986_RS17760) and BN986_RS17260).
- Ammonium [extracellular] <-> Ammonium [cytoplasm]. Transport of Ammonium ion (EC 3.2.1.18), no gene assigned.
- O2 [extracellular] -> O2 [cytoplasm]. O2 transport in via diffusion, no gene assigned.
- oxalate(2-) [cytoplasm] -> oxalate(2-) [extracellular]. Oxalate secretion by diffusion, no gene assigned.
- ATP [cytoplasm] + H2O [cytoplasm] + Lead [cytoplasm] -> ADP [cytoplasm] + H+ [cytoplasm] + Lead [extracellular] + phosphate [cytoplasm]. Lead (Pb+2) ABC transporter, encoded by BN986_RS12895 or BN986_RS17285 or BN986_RS23260 or BN986_RS12840 or BN986_RS23315 or BN986_RS21490 or BN986_RS12960 or BN986_RS21690 or BN986_RS09560.
- ATP [cytoplasm] + H2O [cytoplasm] + phosphate [extracellular] -> ADP [cytoplasm] + H+ [cytoplasm] + 2 phosphate [cytoplasm]. phosphate transport via ABC system (EC 3.6.3.27), encoded by BN986_RS02760 and BN986_RS02755 and BN986_RS02745 and BN986_RS02750.
- H+ [extracellular] + phosphate [extracellular] -> H+ [cytoplasm] + phosphate [cytoplasm]. PIt6b irreversible, encoded by BN986_RS21595.
- 3 Sodium [extracellular] + phosphate [extracellular] -> 3 Sodium [cytoplasm] + phosphate [cytoplasm]. PIt7ir, encoded by BN986_RS24555.
- Sodium [extracellular] + (R)-Pantothenate [extracellular] -> Sodium [cytoplasm] + (R)-Pantothenate [cytoplasm]. Pantothenate sodium symporter, encoded by BN986_RS19930 or BN986_RS21220.
- H+ [cytoplasm] + Diphosphate [cytoplasm] -> H+ [extracellular] + Diphosphate [extracellular]. Diphosphate export via proton symport, encoded by BN986_RS21595.
- ATP [cytoplasm] + H2O [cytoplasm] + L-proline [extracellular] -> ADP [cytoplasm] + H+ [cytoplasm] + phosphate [cytoplasm] + L-proline [cytoplasm]. L-proline transport via ABC system, encoded by BN986_RS03695 or BN986_RS25000 or BN986_RS22025 or BN986_RS25005.
- Sodium [extracellular] + L-proline [extracellular] <-> Sodium [cytoplasm] + L-proline [cytoplasm]. proline transporter, encoded by BN986_RS15905.
- ATP [cytoplasm] + H2O [cytoplasm] + Putrescine [extracellular] -> ADP [cytoplasm] + H+ [cytoplasm] + phosphate [cytoplasm] + Putrescine [cytoplasm]. Putrescine-ABC transport (EC 3.6.3.31), encoded by unknown genes and (BN986_RS01920 or BN986_RS08020 or BN986_RS04625) and unknown genes.
- H+ [extracellular] + Riboflavin [extracellular] <-> H+ [cytoplasm] + Riboflavin [cytoplasm]. riboflavin transport in via proton symport reversible, encoded by BN986_RS07560.
- Phosphoenolpyruvate [cytoplasm] + Salicin [extracellular] -> Pyruvate [cytoplasm] + Salicin 6-phosphate [cytoplasm]. salicin transport via PEP:Pyr PTS, encoded by BN986_RS09315 and unknown gene and BN986_RS09315 and BN986_RS09315 and BN986_RS06940.
- Phosphoenolpyruvate [cytoplasm] + D-glucitol [extracellular] -> Pyruvate [cytoplasm] + D-Sorbitol 6-phosphate [cytoplasm]. D sorbitol transport via PEPPyr PTS, encoded by (BN986_RS02005 or BN986_RS04295) and BN986_RS06940 and (BN986_RS04290 or BN986_RS16220 or BN986_RS16910 or BN986_RS02000 or BN986_RS10440) and (BN986_RS04285 or BN986_RS16915 or BN986_RS01995 or BN986_RS10435) and unknown gene.
- H+ [extracellular] + L-serine [extracellular] <-> H+ [cytoplasm] + L-serine [cytoplasm]. L-serine reversible transport via proton symport, no gene assigned.
- H+ [extracellular] + sulfate [extracellular] <-> H+ [cytoplasm] + sulfate [cytoplasm]. sulfate transport in via proton symport, encoded by BN986_RS07270.
- ATP [cytoplasm] + H2O [cytoplasm] + Spermidine [extracellular] -> ADP [cytoplasm] + H+ [cytoplasm] + phosphate [cytoplasm] + Spermidine [cytoplasm]. spermidine transport via ABC system (EC 3.6.3.31), encoded by unknown genes and (BN986_RS04625 or BN986_RS08020 or BN986_RS01920).
- H+ [extracellular] + Succinate [extracellular] <-> H+ [cytoplasm] + Succinate [cytoplasm]. succinate transport via proton symport, no gene assigned.
- Phosphoenolpyruvate [cytoplasm] + Sucrose [extracellular] -> Pyruvate [cytoplasm] + Sucrose 6-phosphate [cytoplasm]. sucrose transport via PEP:Pyr PTS (EC 2.7.1.69), encoded by unknown genes and BN986_RS06940.
- ATP [cytoplasm] + H2O [cytoplasm] + sulfoacetate [extracellular] -> ADP [cytoplasm] + H+ [cytoplasm] + phosphate [cytoplasm] + sulfoacetate [cytoplasm]. sulfoacetate transport via ABC system, encoded by BN986_RS23695 and BN986_RS23690 and BN986_RS23685.
- ATP [cytoplasm] + H2O [cytoplasm] + Taurine [extracellular] -> ADP [cytoplasm] + H+ [cytoplasm] + phosphate [cytoplasm] + Taurine [cytoplasm]. taurine transport via ABC system (EC 3.6.3.36), encoded by BN986_RS23685 and BN986_RS23690 and BN986_RS23695.
- H+ [extracellular] + Thymidine [extracellular] <-> H+ [cytoplasm] + Thymidine [cytoplasm]. Thymidine Transport in via Proton Symport Reversible, encoded by BN986_RS16470 or BN986_RS05890.
- ATP [cytoplasm] + H2O [cytoplasm] + Thiamin [extracellular] -> ADP [cytoplasm] + H+ [cytoplasm] + phosphate [cytoplasm] + Thiamin [cytoplasm]. thiamine transport via ABC system, encoded by BN986_RS17650 and BN986_RS17665 and BN986_RS17660.
- H+ [cytoplasm] + Thiamin [extracellular] <-> H+ [extracellular] + Thiamin [cytoplasm]. Thiamine Transport in via Proton Antiport, encoded by BN986_RS03105 or BN986_RS13975 or BN986_RS04515 or BN986_RS02015.
- Phosphoenolpyruvate [cytoplasm] + Trehalose [extracellular] -> Pyruvate [cytoplasm] + alpha,alpha-Trehalose 6-phosphate [cytoplasm]. trehalose transport via PEP:Pyr PTS (EC 2.7.1.69), encoded by BN986_RS09175 and unknown gene and BN986_RS09175 and BN986_RS06940.
- H+ [extracellular] + L-tryptophan [extracellular] <-> H+ [cytoplasm] + L-tryptophan [cytoplasm]. L-tryptophan reversible transport via proton symport, encoded by BN986_RS16195.
- H+ [extracellular] + uracil [extracellular] -> H+ [cytoplasm] + uracil [cytoplasm]. uracil transport in via proton symport, encoded by BN986_RS03105 or BN986_RS04515 or BN986_RS13975 or BN986_RS02015 or BN986_RS25470.
- H+ [extracellular] + Uridine [extracellular] <-> H+ [cytoplasm] + Uridine [cytoplasm]. Uridine Transport in via Proton Symport Reversible, encoded by BN986_RS05890 or BN986_RS16470.
- H+ [extracellular] + L-valine [extracellular] <-> H+ [cytoplasm] + L-valine [cytoplasm]. L-valine reversible transport via proton symport, encoded by BN986_RS19410 or BN986_RS23900.
- H+ [extracellular] + Xanthine [extracellular] -> H+ [cytoplasm] + Xanthine [cytoplasm]. xanthine transport in via proton symport, encoded by BN986_RS16650 or BN986_RS09930.
- L-glutamate [extracellular] + Sodium [extracellular] -> L-glutamate [cytoplasm] + Sodium [cytoplasm]. Major Facilitator (Mfs) Tcdb:2.A.18.6.3, encoded by BN986_RS00385 or BN986_RS10420 or BN986_RS21755 or BN986_RS08925 or BN986_RS23915 or BN986_RS21130.
- L-arginine [extracellular] + Ornithine [cytoplasm] <-> L-arginine [cytoplasm] + Ornithine [extracellular]. Y+Lat2 Utilized Transport, encoded by BN986_RS05235 or BN986_RS07505 or BN986_RS04450.
- Chloride [extracellular] <-> Chloride [cytoplasm]. Major Facilitator(MFS) TCDB:2.A.1.14.6, no gene assigned.
- ATP [cytoplasm] + Cu2+ [extracellular] + H2O [cytoplasm] -> ADP [cytoplasm] + Cu2+ [cytoplasm] + H+ [cytoplasm] + phosphate [cytoplasm]. Copper transport via ABC system (EC 3.6.3.4), encoded by BN986_RS17285 or BN986_RS12895 or BN986_RS09560 or BN986_RS21690 or BN986_RS12960 or BN986_RS21490 or BN986_RS23315 or BN986_RS12840 or BN986_RS23260.
- ATP [cytoplasm] + Cu2+ [cytoplasm] + H2O [cytoplasm] -> ADP [cytoplasm] + Cu2+ [extracellular] + H+ [cytoplasm] + phosphate [cytoplasm]. Copper export via ATPase (EC 3.6.3, 3.6.3.4), encoded by BN986_RS17285 or BN986_RS12895 or BN986_RS23315 or BN986_RS23260 or BN986_RS12840 or BN986_RS09560 or BN986_RS21690 or BN986_RS12960 or BN986_RS21490.
- H+ [extracellular] + L-lysine [extracellular] <-> H+ [cytoplasm] + L-lysine [cytoplasm]. L-lysine reversible transport via proton symport, encoded by BN986_RS17985.
- H+ [extracellular] + L-lysine [cytoplasm] -> H+ [cytoplasm] + L-lysine [extracellular]. L-lysine transport out via proton antiport (cytoplasm to extracellular), encoded by BN986_RS02320 or BN986_RS06605 or BN986_RS22365.
- ATP [cytoplasm] + H2O [cytoplasm] + magnesium [extracellular] -> ADP [cytoplasm] + H+ [cytoplasm] + magnesium [cytoplasm] + phosphate [cytoplasm]. magnesium transport via ABC system (EC 3.6.3.2), no gene assigned.
- magnesium [cytoplasm] <-> magnesium [extracellular]. magnesium transport in/out via permease (no H+), encoded by BN986_RS09400.
- ATP [cytoplasm] + H2O [cytoplasm] + D-ribose [cytoplasm] -> ADP [cytoplasm] + H+ [cytoplasm] + phosphate [cytoplasm] + D-ribose [extracellular]. D-ribose transport out via ABC system, encoded by BN986_RS01410 and unknown gene and BN986_RS01420 and BN986_RS01415.
- ATP [cytoplasm] + H2O [cytoplasm] + D-ribose [extracellular] -> ADP [cytoplasm] + H+ [cytoplasm] + phosphate [cytoplasm] + D-ribose [cytoplasm]. D-ribose transport via ABC system (EC 3.6.3.17), encoded by BN986_RS01415 and BN986_RS01420 and unknown gene and BN986_RS01410.

Subsystem: Transport, extracellular